# Bacterial chemotaxis - Thermococcus eurythermalis
KEGG pathway teu02030
Organism: Thermococcus eurythermalis (Prokaryotes > Archaea > Methanobacteriota > Thermococcus)
Projected from a reference pathway through KEGG orthologs, so not all of it need apply to this organism.
Class: Cellular Processes > Cell motility

Interactions and regulation (reference wiring, genes placed by orthology):
Key: -> activation, -| inhibition, => induced expression, =| repressed expression, --- binding, -+- dissociation, ..> indirect effect, -/- lost interaction, ... state change.
TEU_11690 [cheA] -> TEU_11680 [cheY]; TEU_11685 [cheB] (phosphorylation)
TEU_11685 [cheB] -> TEU_04940 [mcp] group (TEU_04940 [mcp], TEU_00005 [mcp], TEU_11670 [mcp], TEU_01400 [mcp], TEU_07885 [mcp], TEU_02905 [mcp]) (demethylation, inhibition)
TEU_04940 [mcp] group -> the complex of TEU_11665 [cheW] + TEU_11690 [cheA]
TEU_11680 [cheY] -+- TEU_11695 [cheC]
TEU_11695 [cheC] --- TEU_11705 [cheD]
TEU_11705 [cheD] -> TEU_04940 [mcp] group
TEU_11675 [cheR] -> TEU_04940 [mcp] group (methylation, inhibition)

Genes:
TEU_04940: hypothetical protein [K03406]
TEU_00005: chemotaxis protein [K03406]
TEU_11670: hypothetical protein [K03406]
TEU_01400: chemotaxis protein [K03406]
TEU_07885: chemotaxis protein [K03406]
TEU_02905: chemotaxis protein [K03406]
TEU_11690: histidine kinase [K03407; EC 2.7.13.3]
TEU_11665: chemotaxis protein CheW [K03408]
TEU_11680: chemotaxis protein CheY [K03413]
TEU_11695: chemotaxis protein CheC [K03410]
TEU_11685: chemotaxis protein CheY [K03412; EC 3.1.1.61, 3.5.1.44]
TEU_11705: chemotaxis protein CheD [K03411; EC 3.5.1.44]
TEU_11675: chemotaxis protein [K00575; EC 2.1.1.80]
